Pathway: Bacterial invasion of epithelial cells - Notechis scutatus (mainland tiger snake)
KEGG pathway nss05100
Organism: Notechis scutatus (mainland tiger snake) (Eukaryotes > Animals > Reptiles > Squamata)
The steps and any description are KEGG's general ones. This genome's genes are matched to them by orthology.
Class: Human Diseases > Infectious disease: bacterial

## Interactions and regulation (reference wiring, genes placed by orthology)
  CDH1 activates CTNNB1/113428029 [CTNNB1].
  CTNNB1/113428029 [CTNNB1] is linked to CTNNA1/CTNNA3/CTNNA2 and ARHGAP10 (relation type not given).
  ARHGAP10 activates ACTG1/113429080 [ACTB_G1]/113431096 [ACTB_G1].
  CBLC/CBL ubiquitinates MET.
  MET phosphorylates GAB1.
  GAB1 activates PIK3R3 group (PIK3R3, PIK3R1, PIK3R2, PIK3CB, PIK3CA, PIK3CD) and CRKL/CRK/113421719 [CRK].
  PIK3R3 group activates CDC42.
  CDC42 activates WASL.
  WASL activates ACTR2 group (ACTR2, ACTR3, ACTR3B, ARPC5, ARPC5L, ARPC4, ARPC3, ARPC1B, ARPC1A, ARPC2, 113429015 [ACTR2]).
  ACTR2 group activates ACTG1/113429080 [ACTB_G1]/113431096 [ACTB_G1].
  SRC activates CTTN/113431422 [CTTN] and PTK2.
  CTTN/113431422 [CTTN] activates DNM2.
  PTK2 activates BCAR1.
  BCAR1 phosphorylates PXN.
  PXN activates ACTG1/113429080 [ACTB_G1]/113431096 [ACTB_G1].
  FN1 activates ITGA5/ITGB1.
  ITGA5/ITGB1 activates ILK.
  ILK phosphorylates PXN.
  RAC1/113432389 [RAC1] activates WASF1/WASF2.
  WASF1/WASF2 activates ACTR2 group.
  ARHGEF26 activates RHOG/113423045 [RHOG].
  RHOG/113423045 [RHOG] activates ELMO1/ELMO2/ELMO3.
  RHOA/113422967 [RHOA] activates ACTG1/113429080 [ACTB_G1]/113431096 [ACTB_G1].
  VCL activates ACTG1/113429080 [ACTB_G1]/113431096 [ACTB_G1].

## Genes
  PIK3CB (113409751): phosphatidylinositol 4,5-bisphosphate 3-kinase catalytic subunit beta isoform [K00922; EC 2.7.1.153]
  PIK3CA (113411541): phosphatidylinositol 4,5-bisphosphate 3-kinase catalytic subunit alpha isoform [K00922; EC 2.7.1.153]
  PIK3CD (113424646): phosphatidylinositol 4,5-bisphosphate 3-kinase catalytic subunit delta isoform [K00922; EC 2.7.1.153]
  CTNNB1 (113419194): catenin beta 1 [K02105]
  113428029: catenin beta 1 [K02105]
  PIK3R3 (113410978): phosphoinositide-3-kinase regulatory subunit alpha/beta/delta [K02649]
  PIK3R1 (113413935): phosphatidylinositol 3-kinase regulatory subunit alpha isoform X1 [K02649]
  PIK3R2 (113414090): phosphatidylinositol 3-kinase regulatory subunit beta [K02649]
  RAC1 (113425273): ras-related C3 botulinum toxin substrate 1 [K04392]
  113432389: Ras-related C3 botulinum toxin substrate 1 [K04392]
  CDC42 (113427574): cell division control protein 42 homolog [K04393]
  113421719: C-crk adapter molecule crk [K04438]
  CRKL (113422144): crk-like protein [K04438]
  CRK (113426559): adapter molecule crk [K04438]
  RHOA (113415769): transforming protein RhoA [K04513]
  113422967: transforming protein RhoA-like [K04513]
  CLTA (113415521): clathrin light chain A [K04644]
  CLTB (113423678): clathrin light chain B [K04645]
  CLTC (113422054): clathrin heavy chain [K04646]
  CLTCL1 (113424810): clathrin heavy chain [K04646]
  CBLC (113421163): E3 ubiquitin-protein ligase CBL-C [K04707; EC 2.3.2.27]
  CBL (113425728): E3 ubiquitin-protein ligase CBL [K04707; EC 2.3.2.27]
  MET (113413069): hepatocyte growth factor receptor [K05099; EC 2.7.10.1]
  CDH1 (113423418): cadherin-1 isoform X1 [K05689]
  CTNNA1 (113412649): catenin alpha-1 [K05691]
  CTNNA3 (113415401): catenin alpha-3 [K05691]
  CTNNA2 (113422841): catenin alpha-2 [K05691]
  ACTG1 (113417391): actin, cytoplasmic 2 [K05692]
  113429080: actin, cytoplasmic 1 [K05692]
  113431096: actin, clone 302-like [K05692]
  VCL (113416359): vinculin [K05700]
  SRC (113410464): proto-oncogene tyrosine-protein kinase Src isoform X1 [K05704; EC 2.7.10.2]
  FN1 (113415656): fibronectin isoform X1 [K05717]
  ITGB1 (113415014): integrin beta-1 [K05719]
  PTK2 (113422691): focal adhesion kinase 1 [K05725; EC 2.7.10.2]
  BCAR1 (113420290): breast cancer anti-estrogen resistance 1 [K05726]
  WASF2 (113417611): wiskott-Aldrich syndrome protein family member 2 [K05748]
  WASF1 (113411447): wiskott-Aldrich syndrome protein family member 1 [K05753]
  ARPC5 (113413178): actin-related protein 2/3 complex subunit 5 [K05754]
  ARPC5L (113424836): actin-related protein 2/3 complex subunit 5-like protein [K05754]
  ARPC4 (113421967): actin-related protein 2/3 complex subunit 4 [K05755]
  ARPC3 (113425047): actin-related protein 2/3 complex subunit 3 [K05756]
  ARPC1B (113423605): actin-related protein 2/3 complex subunit 1B [K05757]
  ARPC1A (113423611): actin-related protein 2/3 complex subunit 1A [K05757]
  ARPC2 (113410789): actin-related protein 2/3 complex subunit 2 [K05758]
  PXN (113423301): paxillin [K05760]
  CTTN (113410253): src substrate cortactin isoform X1 [K06106]
  113431422: src substrate protein p85-like [K06106]
  ILK (113426068): integrin-linked protein kinase [K06272; EC 2.7.11.1]
  CAV1 (113413004): caveolin 1 [K06278]
  ITGA5 (113416112): integrin alpha-5 [K06484]
  113423045: Ras homolog gene family, member G [K07863]
  RHOG (113429832): Ras homolog gene family, member G [K07863]
  GAB1 (113412887): GRB2-associated-binding protein 1 [K09593]
  ELMO1 (113416783): engulfment and cell motility protein 1 [K12366]
  CAV2 (113413070): caveolin 2 [K12958]
  113417705: caveolin 2 [K12958]
  113417704: caveolin 3 [K12959]
  MAD2L2 (113427978): mitotic spindle assembly checkpoint protein MAD2B [K13728]
  ARHGAP10 (113412870): Rho GTPase-activating protein 10 [K13736]
  SEPTIN1 (113421713): septin-1 [K13737]
  CD2AP (113419601): CD2-associated protein [K13738]
  ARHGEF26 (113410658): Rho guanine nucleotide exchange factor 26 [K13744]
  SEPTIN9 (113412122): septin-9 isoform X1 [K16938]
  SEPTIN12 (113420672): septin-12 [K16938]
  SEPTIN3 (113430286): neuronal-specific septin-3 [K16938]
  SEPTIN6 (113416750): septin-6 isoform X1 [K16939]
  SEPTIN11 (113417899): septin-11 [K16939]
  SEPTIN8 (113425460): septin-8 isoform X1 [K16939]
  113424611: septin-2 [K16942]
  SEPTIN2 (113432750): septin-2 [K16942]
  ACTR2 (113412695): actin-related protein 2 [K17260]
  113429015: actin-related protein 2-A-like [K17260]
  SHC2 (113425094): SHC-transforming protein 2 [K17447]
  SHC3 (113414290): SHC-transforming protein 3 [K17448]
  SHC4 (113418294): SHC-transforming protein 4 isoform X1 [K17449]
  ACTR3 (113410725): actin-related protein 3 [K18584]
  ACTR3B (113419528): actin-related protein 3B isoform X1 [K18584]
  ELMO2 (113425352): engulfment and cell motility protein 2 [K18985]
  ELMO3 (113414911): engulfment and cell motility protein 3 [K19241]
  DNM2 (113426441): dynamin-2 isoform X1 [K23484; EC 3.6.5.5]
  WASL (113413045): neural Wiskott-Aldrich syndrome protein [K23612]
